RNA processing > pre-mRNA splicing > U2-type-intron-specific major spliceosome > U1 small nuclear ribonucleoprotein particle (snRNP) > protein factor (U1C)
Punica granatum, MapMan bin assignment (PLAZA 5.0)

Identifier: 16.2.1.1.3
Parent bin: RNA processing > pre-mRNA splicing > U2-type-intron-specific major spliceosome > U1 small nuclear ribonucleoprotein particle (snRNP)

Genes assigned to this bin (1):
- PGR031G1643
